Path2Models BMID000000142314: Histidine metabolism
Organism: Candidatus Methylomirabilis oxyfera
9 reactions and 10 genes.
The model assigns no subsystems; reactions are grouped by the KEGG pathway of their KEGG reaction, so a group may be only a fragment of its pathway. Arrows are two-way because the pipeline did not curate directions.

1. 1-(5-phospho-D-ribosyl)-ATP:diphosphate phospho-alpha-D-ribosyl-transferase (MNXR55088_i), EC 2.4.2.17
   ATP + 5-phosphoribosyl diphosphate <-> diphosphate(3-) + 1-(5-phospho-D-ribosyl)-ATP  (intracellular)
   Genes: DAMO_2246 or DAMO_3101

2. Phosphoribosyl-ATP pyrophosphohydrolase (MNXR4426_i), EC 3.6.1.31
   H(+) + diphosphate(3-) + 1-(5-phosphoribosyl)-5'-AMP <-> 1-(5-phospho-D-ribosyl)-ATP + H2O  (intracellular)
   Genes: DAMO_2236

3. 5-Amino-2-oxopentanoate:2-oxoglutarate aminotransferase (MNXR31722_i), EC 2.6.1.9
   3-(imidazol-4-yl)-2-oxopropyl phosphate(2-) + L-glutamate <-> L-histidinol phosphate(1-) + 2-oxoglutarate  (intracellular)
   Genes: DAMO_1203 or DAMO_2244

4. D-erythro-1-(Imidazol-4-yl)glycerol 3-phosphate hydro-lyase (MNXR3090_i), EC 4.2.1.19
   3-(imidazol-4-yl)-2-oxopropyl phosphate(2-) + H2O <-> D-erythro-1-(imidazol-4-yl)glycerol 3-phosphate(2-)  (intracellular)
   Genes: DAMO_2243

5. R04558 (MNXR31741_i), EC 2.4.2.-, 4.1.3.-
   H(+) + D-erythro-1-(imidazol-4-yl)glycerol 3-phosphate(2-) + 5-amino-1-(5-phospho-D-ribosyl)imidazole-4-carboxamide(2-) + L-glutamate <-> 5-[(5-phospho-1-deoxy-D-ribulos-1-ylimino)methylamino]-1-(5-phospho-D-ribosyl)imidazole-4-carboxamide + L-glutamine zwitterion  (intracellular)
   Genes: DAMO_2237

6. N-(5'-Phospho-D-ribosylformimino)-5-amino-1- (5''-phospho-D-ribosyl)-4-imidazolecarboxamide ketol-isomerase (MNXR4439_i), EC 5.3.1.16
   1-(5-phospho-D-ribosyl)-5-[(5-phospho-D-ribosylamino)methylideneamino]imidazole-4-carboxamide(4-) <-> 5-[(5-phospho-1-deoxy-D-ribulos-1-ylimino)methylamino]-1-(5-phospho-D-ribosyl)imidazole-4-carboxamide  (intracellular)
   Genes: DAMO_2238 or DAMO_2656

7. 1-(5-phospho-D-ribosyl)-AMP 1,6-hydrolase (MNXR4424_i), EC 3.5.4.19
   1-(5-phospho-D-ribosyl)-5-[(5-phospho-D-ribosylamino)methylideneamino]imidazole-4-carboxamide(4-) <-> 1-(5-phosphoribosyl)-5'-AMP + H2O  (intracellular)
   Genes: DAMO_2236

8. L-histidinal:NAD+ oxidoreductase (MNXR59227_i), EC 1.1.1.23
   H2O + L-histidinal + NAD(+) <-> 2 H(+) + NADH(2-) + L-histidine zwitterion  (intracellular)
   Genes: DAMO_2245

9. L-Histidinol:NAD+ oxidoreductase (MNXR58251_i), EC 1.1.1.23
   H(+) + NADH(2-) + L-histidinal <-> L-histidinol(1+) + NAD(+)  (intracellular)
   Genes: DAMO_2245

Genes: DAMO_2246, DAMO_3101, DAMO_2245, DAMO_1203, DAMO_2244, DAMO_2243, DAMO_2238, DAMO_2656, DAMO_2236, DAMO_2237